Type IX secretion/gliding motility system in Arcticibacterium luteifluviistationis SM1504T

Genome GCF_003258705.1 (Bacteroidota); 15 of 17 orthologous groups present.

- PorK, Type IX secretion system/gliding motility periplasmic component PorK/GldK, forms PorK-PorN ring (COG6063): DJ013_RS13035 (WP_111372232.1, 363 aa)
- PorL, Type IX secretion system/gliding motility motor stator component PorL/GldL (COG6064): DJ013_RS13040 (WP_111372233.1, 267 aa)
- PorM, Type IX secretion system/gliding motility motor rotor component PorM/GldM (COG6065): DJ013_RS13045 (WP_111372234.1, 539 aa)
- PorN, Type IX secretion system/gliding motility periplasmic component PorN/GldN, forms PorK-PorN ring (COG6066): DJ013_RS13050 (WP_111372235.1, 307 aa)
- PorP, Outer membrane porin, includes type IX secretion system component PorP/SprF (COG6067): DJ013_RS08175 (WP_111371251.1, 295 aa), DJ013_RS08185 (WP_111371253.1, 334 aa), DJ013_RS13030 (WP_111372231.1, 321 aa), DJ013_RS17455 (WP_111373230.1, 340 aa)
- PorT, Type IX secretion system outer membrane porin PorT/SprT, contains beta-barrel domain (COG6069): DJ013_RS09165 (WP_111371507.1, 223 aa), DJ013_RS12215 (WP_111372089.1, 207 aa), DJ013_RS12680 (WP_111372168.1, 253 aa), DJ013_RS14525 (WP_162628195.1, 346 aa), DJ013_RS15400 (WP_162628207.1, 253 aa), DJ013_RS16140 (WP_111372986.1, 200 aa), DJ013_RS20375 (WP_111373769.1, 205 aa)
- PorU, Type IX secretion system sortase component PorU (COG6070): DJ013_RS05985 (WP_111370841.1, 1110 aa)
- PorV, Type IX secretion system outer membrane component PorV/LptO (COG6071): DJ013_RS05980 (WP_162628068.1, 382 aa)
- PorW, Type IX secretion system component PorW/SprE, contains TPR repeats (COG6072): DJ013_RS01560 (WP_162628002.1, 718 aa)
- Plug, Type IX secretion system periplasmic plug component (COG6074): DJ013_RS11090 (WP_111371880.1, 421 aa)
- PorX, Response regulator PorX of type IX secretion system, combines REC and PglZ domains (COG6076): DJ013_RS03720 (WP_111374154.1, 521 aa)
- SprA, Type IX secretion system outer membrane translocon component Sov/SprA (COG6073): DJ013_RS11030 (WP_111371868.1, 2468 aa)
- SprB, Cell surface protein, contains SprB repeat of type IX secretion system (COG6075): DJ013_RS05800 (WP_111370807.1, 7596 aa), DJ013_RS09350 (WP_111371556.1, 3245 aa), DJ013_RS19525 (WP_111373610.1, 786 aa)
- CTD-A, Type IX system secreted protein, contains C-terminal sorting domain type A (COG6083): DJ013_RS01285 (WP_111369989.1, 419 aa), DJ013_RS02275 (WP_111370166.1, 1419 aa), DJ013_RS03690 (WP_111370422.1, 781 aa), DJ013_RS04325 (WP_111370539.1, 664 aa), DJ013_RS05065 (WP_111370670.1, 532 aa), DJ013_RS07150 (WP_111371059.1, 338 aa), DJ013_RS07875 (WP_111371197.1, 697 aa), DJ013_RS08095 (WP_111371237.1, 762 aa), DJ013_RS08155 (WP_111371247.1, 782 aa), DJ013_RS08225 (WP_111371261.1, 922 aa), DJ013_RS08690 (WP_111371376.1, 749 aa), DJ013_RS08915 (WP_111371439.1, 926 aa), DJ013_RS09600 (WP_111371606.1, 542 aa), DJ013_RS10405 (WP_162628135.1, 190 aa), DJ013_RS10895 (WP_111371841.1, 889 aa), DJ013_RS11095 (WP_162628142.1, 382 aa), DJ013_RS11165 (WP_111371895.1, 872 aa), DJ013_RS11460 (WP_111371949.1, 758 aa), DJ013_RS12030 (WP_111372052.1, 664 aa), DJ013_RS12840 (WP_111372197.1, 349 aa), DJ013_RS12885 (WP_111372205.1, 261 aa), DJ013_RS13390 (WP_111372300.1, 1157 aa), DJ013_RS13545 (WP_162628173.1, 1020 aa), DJ013_RS13550 (WP_111372329.1, 1426 aa), DJ013_RS13555 (WP_111372330.1, 1008 aa), DJ013_RS13945 (WP_111372421.1, 1062 aa), DJ013_RS14210 (WP_111372508.1, 647 aa), DJ013_RS14415 (WP_162628194.1, 941 aa), DJ013_RS14985 (WP_111372762.1, 1197 aa), DJ013_RS15545 (WP_111372868.1, 131 aa), DJ013_RS15800 (WP_111372919.1, 1874 aa), DJ013_RS15805 (WP_111372920.1, 1721 aa), DJ013_RS15810 (WP_111372921.1, 1874 aa), DJ013_RS16375 (WP_162628221.1, 627 aa), DJ013_RS16825 (WP_111373113.1, 545 aa), DJ013_RS18695 (WP_111373453.1, 417 aa), DJ013_RS20830 (WP_111373857.1, 537 aa), DJ013_RS21045 (WP_111373900.1, 833 aa), DJ013_RS21360 (WP_111373960.1, 903 aa), DJ013_RS21585 (WP_111374000.1, 577 aa), DJ013_RS21685 (WP_111374020.1, 2847 aa)
- CTD-B, Type IX system secreted protein, contains C-terminal sorting domain type B (COG6085): DJ013_RS00025 (WP_111369767.1, 707 aa), DJ013_RS00810 (WP_204356552.1, 2767 aa), DJ013_RS05800 (WP_111370807.1, 7596 aa), DJ013_RS08190 (WP_162628103.1, 2878 aa), DJ013_RS09810 (WP_111371644.1, 1182 aa), DJ013_RS15480 (WP_162628208.1, 952 aa), DJ013_RS17300 (WP_162628229.1, 872 aa), DJ013_RS17435 (WP_204356525.1, 687 aa), DJ013_RS18000 (WP_162628240.1, 743 aa)
Not found in this genome: PorQ (COG6068), CTD-C (COG6086)
